Lysine degradation in Amycolatopsis palatopharyngis
Subsystem of 187982.4 (emmamglass/ProbioticsAndWomensHealth), a genome-scale metabolic model of Amycolatopsis palatopharyngis. It holds 9 reactions and 14 genes.
The model file names no subsystems; reactions are grouped by the subsystem or pathway that their identifiers have in BiGG, VMH, KEGG or MetaCyc, so a group may be only a fragment of its pathway.
The model names genes by KEGG entries, such as aja:AJAP_28630. These are probably homologs, not this organism's own genes.

1. L-3-Aminobutyryl-CoA ammonia-lyase, EC 4.3.1.14
   L-3-Aminobutyryl-CoA => NH3 + Crotonyl-CoA  (cytosol)
   Genes: aja:AJAP_28630

2. 3-hydroxyacyl CoA reductase, EC 1.3.1.38, 1.3.1.86
   NADP + Butyryl-CoA <=> NADPH + H+ + Crotonyl-CoA  (cytosol)
   Genes: aori:SD37_08570

3. glutarate-semialdehyde:NAD+ oxidoreductase, EC 1.2.1.20
   5-Oxopentanoate + H2O + NAD <=> Glutarate + NADH + 2 H+  (cytosol)
   Genes: amq:AMETH_0330 or aeb:C6I20_14850 or ksk:KSE_33430 or aori:SD37_07065 or kqi:F1D05_17370 or aori:SD37_13245 or pfla:Pflav_083900

4. 2,5-Diaminohexanoate:NAD+ oxidoreductase (deaminating), EC 1.4.1.12
   2,5-Diaminohexanoate + H2O + NAD <=> 2-Amino-5-oxohexanoate + NADH + NH3 + H+  (cytosol)
   Genes: amq:AMETH_5065 or sbh:SBI_01547

5. 2,5-Diaminohexanoate:NADP+ oxidoreductase (deaminating), EC 1.4.1.12
   H2O + NADP + 2,5-Diaminohexanoate <=> NADPH + NH3 + H+ + 2-Amino-5-oxohexanoate  (cytosol)
   Genes: amq:AMETH_5065 or sbh:SBI_01547

6. L-Lysine 2,3-aminomutase, EC 5.4.3.2
   L-Lysine <=> L-beta-Lysine  (cytosol)
   Genes: aoi:AORI_3992

7. L-lysine 6-monooxygenase (NADPH), EC 1.14.13.59
   NADPH + O2 + L-Lysine => N6-Hydroxy-L-lysine + H2O + NADP  (cytosol)
   Genes: stsi:A4E84_35470

8. L-Pipecolate:NAD+ 2-oxidoreductase, EC 1.5.1.1, 1.5.1.21
   L-Pipecolate + NAD <=> delta1-Piperideine-2-carboxylate + NADH + H+  (cytosol)
   Genes: aaq:AOC05_16100

9. L-Pipecolate:NADP+ 2-oxidoreductase, EC 1.5.1.1, 1.5.1.21
   NADP + L-Pipecolate <=> NADPH + H+ + delta1-Piperideine-2-carboxylate  (cytosol)
   Genes: aaq:AOC05_16100